Organism: Frateuria aurantia DSM 6220, genome GCF_000242255.2 (Gammaproteobacteria); 14 of 16 orthologous groups of one pathway present.

- GltA, Citrate synthase (COG0372; EC 2.3.3.16): FRAAU_RS13770 (WP_014404124.1, 431 aa)
  oxaloacetate + acetyl-CoA + H2O = citrate + CoA + H(+)
- AcnA, Aconitase A (COG1048; EC 4.2.1.3): FRAAU_RS11770 (WP_014403747.1, 915 aa)
  citrate = D-threo-isocitrate
- AcnB, Aconitase B (COG1049; EC 4.2.1.3): FRAAU_RS11760 (WP_014403746.1, 863 aa)
  citrate = D-threo-isocitrate
- Icd, Isocitrate dehydrogenase (COG0538; EC 1.1.1.42): FRAAU_RS00485 (WP_014401605.1, 419 aa)
  D-threo-isocitrate + NADP(+) = 2-oxoglutarate + CO2 + NADPH
- LeuB, Isocitrate dehydrogenase (COG0473; EC 1.1.1.42): FRAAU_RS12655 (WP_014403907.1, 337 aa), FRAAU_RS15790 (WP_014404523.1, 352 aa)
  D-threo-isocitrate + NADP(+) = 2-oxoglutarate + CO2 + NADPH
- SucA, 2-oxoglutarate dehydrogenase complex, dehydrogenase (E1) component (COG0567; EC 1.2.4.2): FRAAU_RS08265 (WP_014403092.1, 943 aa)
  N(6)-[(R)-lipoyl]-L-lysyl-[protein] + 2-oxoglutarate + H(+) = N(6)-[(R)-S(8)-succinyldihydrolipoyl]-L-lysyl-[protein] + CO2
- SucD, Succinyl-CoA synthetase, alpha subunit (COG0074; EC 6.2.1.5): FRAAU_RS14335 (WP_014404233.1, 291 aa)
  succinate + ATP + CoA = succinyl-CoA + ADP + phosphate
- SucC, Succinyl-CoA synthetase, beta subunit (COG0045; EC 6.2.1.5): FRAAU_RS14340 (WP_014404234.1, 387 aa)
  succinate + ATP + CoA = succinyl-CoA + ADP + phosphate
- SdhA, Succinate dehydrogenase, flavoprotein subunit (COG1053; EC 1.3.5.1): FRAAU_RS08125 (WP_014403064.1, 595 aa)
  a quinone + succinate = fumarate + a quinol
- SdhB/FrdB, Succinate dehydrogenase, Fe-S protein subunit (COG0479; EC 1.3.5.1): FRAAU_RS08130 (WP_014403065.1, 261 aa)
  a quinone + succinate = fumarate + a quinol
- TtdA, Fumarate hydratase class I, N-terminal domain (COG1951; EC 4.2.1.2): FRAAU_RS02800 (WP_014402055.1, 505 aa)
  (S)-malate = fumarate + H2O
- FumA, Fumarate hydratase class I, C-terminal domain (COG1838; EC 4.2.1.2): FRAAU_RS02800 (WP_014402055.1, 505 aa)
  (S)-malate = fumarate + H2O
- FumC, Fumarase hydratase, class II (COG0114; EC 4.2.1.2): FRAAU_RS08290 (WP_014403097.1, 463 aa)
  (S)-malate = fumarate + H2O
- Mdh, Malate dehydrogenase (COG0039; EC 1.1.1.37): FRAAU_RS05730 (WP_014402621.1, 328 aa)
  (S)-malate + NAD(+) = oxaloacetate + NADH + H(+)
Not found in this genome: IcdM (COG2838), AllD (COG2055)

Pathway or system: TCA cycle.
